A KEGG organism pathway
Organism: Roseovarius phycicola (Prokaryotes > Bacteria > Alphaproteobacteria > Roseovarius)
Genes are placed on KEGG's reference pathway by orthology. The organism may not use every step.
Only part of this genome's gene assignments is listed here.

[Reactions]
  3-Cyano-L-alanine => gamma-Glutamyl-beta-cyanoalanine. 3-Cyano-L-alanine + L-Glutamate <=> gamma-Glutamyl-beta-cyanoalanine + H2O (R03970, EC 2.3.2.2). Catalysed by gamma-glutamyltranspeptidase / glutathione hydrolase: ggt (RZ517_05900).
  3-Aminopropiononitrile => gamma-Glutamyl-beta-aminopropiononitrile. 3-Aminopropiononitrile + L-Glutamate <=> gamma-Glutamyl-beta-aminopropiononitrile + H2O (R03971, EC 2.3.2.2). Catalysed by gamma-glutamyltranspeptidase / glutathione hydrolase: ggt.
  Glycine <=> L-Serine. 5,10-Methylenetetrahydrofolate + Glycine + H2O <=> Tetrahydrofolate + L-Serine (R00945, EC 2.1.2.1). Catalysed by glycine hydroxymethyltransferase: RZ517_01335, glyA (RZ517_14375).

Name of this pathway: Cyanoamino acid metabolism - Roseovarius phycicola
KEGG pathway rphc00460
Class: Metabolism > Metabolism of other amino acids
